AGORA2 Lachnospiraceae nov ERR1022398: Unassigned
Organism: Lachnospiraceae nov ERR1022398
3 reactions and 3 genes.
Reactions are grouped by the subsystem they have in other AGORA2 strains.

- H+ + Oxaloacetate → CO2 + Pyruvate in the cytoplasm. Oxaloacetate Decarboxylase (EC 1.1.1.38, 1.1.1.40, 4.1.1.-, 4.1.1.3), encoded by ERR1022398.contigs.RAST.CDS.1922 or ERR1022398.contigs.RAST.CDS.1921.
- Isocitrate + NADP+ ⇌ oxalatosuccinate(3-) + H+ + NADPH in the cytoplasm. Isocitrate:NADP+ Oxidoreductase (Decarboxylating) Ec:1.1.1.42, encoded by ERR1022398.contigs.RAST.CDS.130.
- oxalatosuccinate(3-) + H+ → 2-Oxoglutarate + CO2 in the cytoplasm. Oxalosuccinate:NADP+ Oxidoreductase (Decarboxylating) Ec:1.1.1.42, encoded by ERR1022398.contigs.RAST.CDS.130.